# Teichoic acid biosynthesis - Tatumella sp. TA1
KEGG pathway tatu00552
Organism: Tatumella sp. TA1 (Prokaryotes > Bacteria > Enterobacteria > Tatumella)
Derived from the reference map by orthology, which does not show that the pathway is active here.
Only part of this genome's gene assignments is listed here.
Class: Metabolism > Glycan biosynthesis and metabolism

[Reactions]
  di-trans,poly-cis-Undecaprenyl diphosphate => di-trans,poly-cis-Undecaprenyl phosphate. di-trans,poly-cis-Undecaprenyl diphosphate + H2O <=> di-trans,poly-cis-Undecaprenyl phosphate + Orthophosphate (R05627, EC 3.6.1.27). Catalysed by undecaprenyl-diphosphatase: EFZ10_04935.
